Organism: Secale cereale
Source: MapMan bin assignment (PLAZA 5.0)

Genes assigned to this bin (1):
- GWHGASIY015463

MapMan bin: Vesicle trafficking > post-Golgi trafficking > vesicle tethering > HOPS/CORVET tethering complexes > component VPS16/VCL1
Identifier: 22.3.4.9.2
Parent bin: Vesicle trafficking > post-Golgi trafficking > vesicle tethering > HOPS/CORVET tethering complexes
